FMN biosynthesis in Microvirga mediterraneensis

Class: Cofactor biosynthesis. Proteins placed by automatic annotation (unreviewed entries).

Sub-pathway: FMN from riboflavin (ATP route)
Step 1 of 1: riboflavin kinase (EC 2.7.1.26); FAD synthase (EC 2.7.7.2). Genes: H0S73_20255 (A0A838BSM8)
  riboflavin + ATP = FMN + ADP + H(+) [RHEA:14357]
  FMN + ATP + H(+) = FAD + diphosphate [RHEA:17237]
